L-homomethionine biosynthesis

Organism: Zea mays Ky21
Source: MaizeGDB_E2P2_Ky21 E2P2 pathway table (computationally predicted pathway/genome database)

Reaction steps:
1. L-methionine + a 2-oxo carboxylate <=> 4-(methylsulfanyl)-2-oxobutanoate + a proteinogenic amino acid (EC 2.6.1.88; R15-RXN)
   no enzyme is linked to this step in the database
2. 4-(methylsulfanyl)-2-oxobutanoate + acetyl-CoA + H2O => H+ + 2-(2'-methylthio)ethylmalate + coenzyme A (EC 2.3.3.c; RXN-2202)
   enzyme: enzyme, encoded by Zm00031ab309290
3. 2-(2'-methylthio)ethylmalate <=> 2-(2'-methylthio)ethylmaleate + H2O (RXN-18182)
   no enzyme is linked to this step in the database
4. 2-(2'-methylthio)ethylmaleate + H2O <=> 3-(2'-methylthio)ethylmalate (RXN-18183)
   no enzyme is linked to this step in the database
5. 3-(2'-methylthio)ethylmalate + NAD+ => 2-[2-(methylthio)ethyl]-3-oxobutanedioate + NADH + H+ (EC 1.1.1; RXN-2204)
   no enzyme is linked to this step in the database
6. 2-[2-(methylthio)ethyl]-3-oxobutanedioate + H+ => 5-(methylthio)-2-oxopentanoate + CO2 (RXN-18198; spontaneous)
7. 5-(methylthio)-2-oxopentanoate + a proteinogenic amino acid <=> L-homomethionine + a 2-oxo carboxylate (EC 2.6.1; RXN-2205)
   no enzyme is linked to this step in the database

Genes (1): Zm00031ab309290

Identifier: PWY-1186
Synonyms: L-methionine chain elongation pathway; methionine chain elongation pathway
Pathway class: Other Amino Acid Biosynthesis
Linked pathways: L-homomethionine -> aliphatic glucosinolate biosynthesis, side chain elongation cycle -> glucosinolate biosynthesis from homomethionine
Evidence in the reference record: experimental
References: PMID 11706188, 12049923, 17056707

Summary (from the reference record of this pathway):
Homomethionine is a non-protein amino acid. Homomethionine is synthesized from methionine via chain elongation. Transamination of methionine first forms a 2-oxo acid. The 2-oxo acid is then extended by one methyl group by a condensation reaction, an isomerization reaction, and a oxidative decarboxylation reaction. The newly formed 2-oxo acid can be transaminated to homomethionine or undergo further cycles of condensation, isomerization and oxidative decarboxylation to form di, tri, tetra, penta, and hexahomomethionines. Mono, di, tri, tetra, penta, and hexahomomethionines are precursors for aliphatic glucosinolates biosynthesis in Arabidopsis. The cytosolic recycled methionine (S-adenosyl-L-methionine cycle II), not the plastid-located de novo synthesized methionine, is believed to be the substrate for methionine chain elongation and glucosinolate biosynthesis [PMID 17056707]. First, the first enzyme in the chain elongation pathway, methionine-oxo-acid transaminase (AT-BCAT4), is cytosolic. Second, the gene expressions of AT-BCAT4 and the two cytosolic methionine synthase, involved in the SAM cycle, are strongly co-regulated.
